Fructose and mannose metabolism in Bacteroidetes bacterium oral taxon 272 str F0290
Subsystem of AGORA2 Bacteroidetes bacterium oral taxon 272 str F0290, a genome-scale metabolic model of Bacteroidetes bacterium oral taxon 272 str F0290, version 2.01. It holds 13 reactions and 14 genes.

reaction | equation | compartment | EC | gene rule | PMID
FBA2: D-Fructose 1-Phosphate D-Glyceraldehyde-3-Phosphate-Lyase | D-Fructose 1-phosphate <-> Dihydroxyacetone phosphate + D-Glyceraldehyde | cytosol | 4.1.2.13 | HMPREF9012_RS09590 | -
RMPA: Rhamnulose-1-phosphate aldolase | L-Rhamnulose 1-phosphate <-> Dihydroxyacetone phosphate + (S)-lactaldehyde | cytosol | 4.1.2.19 | HMPREF9012_RS01220 | -
FCI: L-fucose isomerase | L-fucose <-> L-fuculose | cytosol | 5.3.1.25 | HMPREF9012_RS07325 | -
MAN1PT2: Mannose-1-Phosphate Guanylyltransferase (GDP) | GDP + H+ + D-Mannose 1-phosphate -> GDP-alpha-D-mannose(2-) + phosphate | cytosol | 2.7.7.22 | HMPREF9012_RS03340 or HMPREF9012_RS00290 | -
GMAND: GDP-D-Mannose Dehydratase | GDP-alpha-D-mannose(2-) -> GDP-4-dehydro-6-deoxy-alpha-D-mannose(2-) + H2O | cytosol | 4.2.1.47 | HMPREF9012_RS08140 | -
GFUCS: GDP-L-Fucose Synthase | GDP-4-dehydro-6-deoxy-alpha-D-mannose(2-) + H+ + NADPH -> GDP-L-fucose(2-) + NADP+ | cytosol | 1.1.1.271 | HMPREF9012_RS08145 | -
MANA4: Alpha-galactosidase (EC 3.2.1.22) | H2O + mannotriose (beta-1,4) <-> D-Galactose + Melibiose | cytosol | 3.2.1.22 | HMPREF9012_RS00515 | -
PMANM: Phosphomannomutase | D-Mannose 1-phosphate <-> D-Mannose 6-phosphate | cytosol | 5.4.2.8 | HMPREF9012_RS03585 | -
MAN6PI: Mannose-6-Phosphate Isomerase | D-Mannose 6-phosphate <-> D-Fructose 6-phosphate | cytosol | 5.3.1.8 | HMPREF9012_RS06875 | -
RMI: L-rhamnose isomerase | L-Rhamnose <-> L-Rhamnulose | cytosol | 5.3.1.14 | HMPREF9012_RS01210 | -
RMK: rhamnulokinase | ATP + L-Rhamnulose -> ADP + H+ + L-Rhamnulose 1-phosphate | cytosol | 2.7.1.5 | HMPREF9012_RS01205 | -
XYLI2: xylose isomerase | D-glucose <-> D-Fructose | cytosol | 5.3.1.5 | HMPREF9012_RS08620 | -
HEX7: Hexokinase (D-Fructose:ATP) | ATP + D-Fructose -> ADP + D-Fructose 6-phosphate + H+ | cytosol | 2.7.1.1, 2.7.1.4 | HMPREF9012_RS02050 | -

Genes: HMPREF9012_RS09590, HMPREF9012_RS07325, HMPREF9012_RS08145, HMPREF9012_RS08140, HMPREF9012_RS02050, HMPREF9012_RS03340, HMPREF9012_RS00290, HMPREF9012_RS06875, HMPREF9012_RS00515, HMPREF9012_RS03585, HMPREF9012_RS01210, HMPREF9012_RS01205, HMPREF9012_RS01220, HMPREF9012_RS08620